Pentose phosphate pathway in Cognatundibacterium oligocarboniphilum

Class: Carbohydrate degradation. Proteins placed by automatic annotation (unreviewed entries).

Sub-pathway: D-ribose 5-phosphate from D-ribulose 5-phosphate (non-oxidative stage)
Step 1 of 1: ribose-5-phosphate isomerase (EC 5.3.1.6). Genes: rpiA (HV832_03170, A0A850QK98)
  aldehydo-D-ribose 5-phosphate = D-ribulose 5-phosphate [RHEA:14657]

Sub-pathway: D-glyceraldehyde 3-phosphate and beta-D-fructose 6-phosphate from D-ribose 5-phosphate and D-xylulose 5-phosphate (non-oxidative stage)
Step 2 of 3: transaldolase (EC 2.2.1.2). Genes: tal (HV832_13730, A0A850QMN1)
  D-sedoheptulose 7-phosphate + D-glyceraldehyde 3-phosphate = D-erythrose 4-phosphate + beta-D-fructose 6-phosphate [RHEA:17053]

Sub-pathway: D-ribulose 5-phosphate from D-glucose 6-phosphate (oxidative stage)
Step 1 of 3: glucose-6-phosphate dehydrogenase (NADP(+)) (EC 1.1.1.49); glucose-6-phosphate dehydrogenase [NAD(P)(+)] (EC 1.1.1.363). Genes: zwf (HV832_13245, A0A850QI37)
  D-glucose 6-phosphate + NADP(+) = 6-phospho-D-glucono-1,5-lactone + NADPH + H(+) [RHEA:15841]
Step 2 of 3: 6-phosphogluconolactonase (EC 3.1.1.31). Genes: HV832_13240 (A0A850QHN4)
  6-phospho-D-glucono-1,5-lactone + H2O = 6-phospho-D-gluconate + H(+) [RHEA:12556]
